Gut microbiome atlas model msp_0737: Transport
Organism: unclassified Clostridiales Family XIII. Incertae Sedis (metagenomic species pangenome msp_0737)
133 reactions.
The model file names no subsystems; reactions are grouped by the subsystem or pathway that their identifiers have in BiGG, VMH, KEGG or MetaCyc, so a group may be only a fragment of its pathway.

- Cl- [boundary] ⇌ Cl- [cytosol]. t_Cl, no gene assigned.
- Sulfate [boundary] ⇌ Sulfate [cytosol]. t_Sulfate, no gene assigned.
- Cu2+ [boundary] ⇌ Cu2+ [cytosol]. t_Cu2+, no gene assigned.
- Mg [boundary] ⇌ Mg [cytosol]. t_Mg, no gene assigned.
- Ca2+ [boundary] ⇌ Ca2+ [cytosol]. t_Ca2+, no gene assigned.
- NH3 [boundary] ⇌ NH3 [cytosol]. t_NH3, no gene assigned.
- H2O [boundary] ⇌ H2O [cytosol]. t_H2O, no gene assigned.
- Biomass [boundary] ⇌ Biomass [cytosol]. t_Biomass, no gene assigned.
- Butyrate [boundary] ⇌ Butyrate [cytosol]. t_Butyrate, no gene assigned.
- D-Lactate [boundary] ⇌ D-Lactate [cytosol]. t_D-Lactate, no gene assigned.
- Formate [boundary] ⇌ Formate [cytosol]. t_Formate, no gene assigned.
- H2 [boundary] ⇌ H2 [cytosol]. t_H2, no gene assigned.
- L-Lactate [boundary] ⇌ L-Lactate [cytosol]. t_L-Lactate, no gene assigned.
- Nitrite [boundary] ⇌ Nitrite [cytosol]. t_Nitrite, no gene assigned.
- Phosphate [boundary] ⇌ Phosphate [cytosol]. t_Phosphate, no gene assigned.
- Propionate [boundary] ⇌ Propionate [cytosol]. t_Propionate, no gene assigned.
- O2 [boundary] ⇌ O2 [cytosol]. t_O2, no gene assigned.
- D-Glucose [boundary] ⇌ D-Glucose [cytosol]. t_D-Glucose, no gene assigned.
- CO2 [boundary] ⇌ CO2 [cytosol]. t_CO2, no gene assigned.
- Acetate [boundary] ⇌ Acetate [cytosol]. t_Acetate, no gene assigned.
- Succinate [boundary] ⇌ Succinate [cytosol]. t_Succinate, no gene assigned.
- (S,S)-2,3-Butanediol [boundary] ⇌ (S,S)-2,3-Butanediol [cytosol]. t_(S,S)-2,3-Butanediol, no gene assigned.
- H2S [boundary] ⇌ H2S [cytosol]. t_H2S, no gene assigned.
- Fe2+ [boundary] ⇌ Fe2+ [cytosol]. t_Fe2, no gene assigned.
- fe3 [boundary] ⇌ fe3 [cytosol]. t_fe3, no gene assigned.
- Acetaldehyde [boundary] ⇌ Acetaldehyde [cytosol]. t_Acetaldehyde, no gene assigned.
- Adenosine [boundary] ⇌ Adenosine [cytosol]. t_Adenosine, no gene assigned.
- Allantoin [boundary] ⇌ Allantoin [cytosol]. t_Allantoin, no gene assigned.
- AMP [boundary] ⇌ AMP [cytosol]. t_AMP, no gene assigned.
- BIOT [boundary] ⇌ BIOT [cytosol]. t_BIOT, no gene assigned.
- Cytidine [boundary] ⇌ Cytidine [cytosol]. t_Cytidine, no gene assigned.
- Cytosine [boundary] ⇌ Cytosine [cytosol]. t_Cytosine, no gene assigned.
- D-Alanine [boundary] ⇌ D-Alanine [cytosol]. t_DAlanine, no gene assigned.
- Deoxyadenosine [boundary] ⇌ Deoxyadenosine [cytosol]. t_Deoxyadenosine, no gene assigned.
- Deoxyguanosine [boundary] ⇌ Deoxyguanosine [cytosol]. t_Deoxyguanosine, no gene assigned.
- Deoxyinosine [boundary] ⇌ Deoxyinosine [cytosol]. t_Deoxyinosine, no gene assigned.
- Deoxyuridine [boundary] ⇌ Deoxyuridine [cytosol]. t_Deoxyuridine, no gene assigned.
- D-Ribose [boundary] ⇌ D-Ribose [cytosol]. t_DRibose, no gene assigned.
- D-Serine [boundary] ⇌ D-Serine [cytosol]. t_DSerine, no gene assigned.
- Glycerol [boundary] ⇌ Glycerol [cytosol]. t_Glycerol, no gene assigned.
- GSH [boundary] ⇌ GSH [cytosol]. t_GSH, no gene assigned.
- Guanine [boundary] ⇌ Guanine [cytosol]. t_Guanine, no gene assigned.
- H2S2O3 [boundary] ⇌ H2S2O3 [cytosol]. t_H2S2O3, no gene assigned.
- Heme [boundary] ⇌ Heme [cytosol]. t_Heme, no gene assigned.
- Homocysteine [boundary] ⇌ Homocysteine [cytosol]. t_Homocysteine, no gene assigned.
- HYXN [boundary] ⇌ HYXN [cytosol]. t_HYXN, no gene assigned.
- Inosine [boundary] ⇌ Inosine [cytosol]. t_Inosine, no gene assigned.
- L-Alanine [boundary] ⇌ L-Alanine [cytosol]. t_LAlanine, no gene assigned.
- L-Arabinose [boundary] ⇌ L-Arabinose [cytosol]. t_LArabinose, no gene assigned.
- L-Arginine [boundary] ⇌ L-Arginine [cytosol]. t_LArginine, no gene assigned.
- L-Asparagine [boundary] ⇌ L-Asparagine [cytosol]. t_LAsparagine, no gene assigned.
- L-Aspartate [boundary] ⇌ L-Aspartate [cytosol]. t_LAspartate, no gene assigned.
- L-Cysteine [boundary] ⇌ L-Cysteine [cytosol]. t_LCysteine, no gene assigned.
- L-Glutamate [boundary] ⇌ L-Glutamate [cytosol]. t_LGlutamate, no gene assigned.
- L-Glutamine [boundary] ⇌ L-Glutamine [cytosol]. t_LGlutamine, no gene assigned.
- L-Histidine [boundary] ⇌ L-Histidine [cytosol]. t_LHistidine, no gene assigned.
- L-Inositol [boundary] ⇌ L-Inositol [cytosol]. t_LInositol, no gene assigned.
- L-Isoleucine [boundary] ⇌ L-Isoleucine [cytosol]. t_LIsoleucine, no gene assigned.
- L-Leucine [boundary] ⇌ L-Leucine [cytosol]. t_LLeucine, no gene assigned.
- L-Lysine [boundary] ⇌ L-Lysine [cytosol]. t_LLysine, no gene assigned.
- L-Methionine [boundary] ⇌ L-Methionine [cytosol]. t_LMethionine, no gene assigned.
- L-Phenylalanine [boundary] ⇌ L-Phenylalanine [cytosol]. t_LPhenylalanine, no gene assigned.
- L-Threonine [boundary] ⇌ L-Threonine [cytosol]. t_LThreonine, no gene assigned.
- L-Tryptophan [boundary] ⇌ L-Tryptophan [cytosol]. t_LTryptophan, no gene assigned.
- L-Tyrosine [boundary] ⇌ L-Tyrosine [cytosol]. t_LTyrosine, no gene assigned.
- L-Valine [boundary] ⇌ L-Valine [cytosol]. t_LValine, no gene assigned.
- Maltose [boundary] ⇌ Maltose [cytosol]. t_Maltose, no gene assigned.
- Niacin [boundary] ⇌ Niacin [cytosol]. t_Niacin, no gene assigned.
- Ornithine [boundary] ⇌ Ornithine [cytosol]. t_Ornithine, no gene assigned.
- PPi [boundary] ⇌ PPi [cytosol]. t_PPi, no gene assigned.
- XAN [boundary] ⇌ XAN [cytosol]. t_XAN, no gene assigned.
- 5'-Deoxyadenosine [boundary] ⇌ 5'-Deoxyadenosine [cytosol]. t_5Deoxyadenosine, no gene assigned.
- Acetoacetate [boundary] ⇌ Acetoacetate [cytosol]. t_Acetoacetate, no gene assigned.
- BET [boundary] ⇌ BET [cytosol]. t_BET, no gene assigned.
- Calomide [boundary] ⇌ Calomide [cytosol]. t_Calomide, no gene assigned.
- Cbl [boundary] ⇌ Cbl [cytosol]. t_Cbl, no gene assigned.
- Citrate [boundary] ⇌ Citrate [cytosol]. t_Citrate, no gene assigned.
- Cys-Gly [boundary] ⇌ Cys-Gly [cytosol]. t_CysGly, no gene assigned.
- Dulcose [boundary] ⇌ Dulcose [cytosol]. t_Dulcose, no gene assigned.
- Glycine [boundary] ⇌ Glycine [cytosol]. t_Glycine, no gene assigned.
- Glycolaldehyde [boundary] ⇌ Glycolaldehyde [cytosol]. t_Glycolaldehyde, no gene assigned.
- L-Proline [boundary] ⇌ L-Proline [cytosol]. t_LProline, no gene assigned.
- N-Acetyl-D-glucosamine [boundary] ⇌ N-Acetyl-D-glucosamine [cytosol]. t_NAcetylDglucosamine, no gene assigned.
- Putrescine [boundary] ⇌ Putrescine [cytosol]. t_Putrescine, no gene assigned.
- Pyridoxal [boundary] ⇌ Pyridoxal [cytosol]. t_Pyridoxal, no gene assigned.
- Riboflavin [boundary] ⇌ Riboflavin [cytosol]. t_Riboflavin, no gene assigned.
- Sorbitol [boundary] ⇌ Sorbitol [cytosol]. t_Sorbitol, no gene assigned.
- Spermidine [boundary] ⇌ Spermidine [cytosol]. t_Spermidine, no gene assigned.
- Thiamin [boundary] ⇌ Thiamin [cytosol]. t_Thiamin, no gene assigned.
- Thymidine [boundary] ⇌ Thymidine [cytosol]. t_Thymidine, no gene assigned.
- Uracil [boundary] ⇌ Uracil [cytosol]. t_Uracil, no gene assigned.
- Uridine [boundary] ⇌ Uridine [cytosol]. t_Uridine, no gene assigned.
- Mn2+ [boundary] ⇌ Mn2+ [cytosol]. t_Mn2+, no gene assigned.
- Fumarate [boundary] ⇌ Fumarate [cytosol]. t_Fumarate, no gene assigned.
- Oxidized glutathione [boundary] ⇌ Oxidized glutathione [cytosol]. t_Oxidized glutathione, no gene assigned.
- Adenine [boundary] ⇌ Adenine [cytosol]. t_Adenine, no gene assigned.
- Nicotinamide [boundary] ⇌ Nicotinamide [cytosol]. t_Nicotinamide, no gene assigned.
- Co2+ [boundary] ⇌ Co2+ [cytosol]. t_Co2+, no gene assigned.
- D-Glutamate [boundary] ⇌ D-Glutamate [cytosol]. t_D-Glutamate, no gene assigned.
- Chorismate [boundary] ⇌ Chorismate [cytosol]. t_Chorismate, no gene assigned.
- Folate [boundary] ⇌ Folate [cytosol]. t_Folate, no gene assigned.
- Siroheme [boundary] ⇌ Siroheme [cytosol]. t_Siroheme, no gene assigned.
- Menaquinone 7 [boundary] ⇌ Menaquinone 7 [cytosol]. t_Menaquinone 7, no gene assigned.
- NADH [cytosol] + 5 H+ [cytosol] + Menaquinone 7 [cytosol] → NAD [cytosol] + mql7 [cytosol] + 4 H+ [extracellularC]. NADH dehydrogenase (menaquinone-7 & 4 protons) (EC 1.6.5.3), no gene assigned.
- NADH [cytosol] + 3 H+ [cytosol] + Menaquinone 7 [cytosol] → NAD [cytosol] + mql7 [cytosol] + 2 H+ [extracellularC]. NADH dehydrogenase (Menaquinone 7 & 2 protons), no gene assigned.
- 2-Demethylmenaquinone 8 [boundary] ⇌ 2-Demethylmenaquinone 8 [cytosol]. t_2-Demethylmenaquinone 8, no gene assigned.
- NADH [cytosol] + 2-Demethylmenaquinone 8 [cytosol] + H+ [extracellularC] → NAD [cytosol] + 2-Demethylmenaquinol 8 [cytosol]. NADH dehydrogenase (demethylmenaquinone-8 & 3 protons) (periplasm) (EC 1.6.5.3), no gene assigned.
- NADH [cytosol] + 3.8 H+ [cytosol] + 2-Demethylmenaquinone 8 [cytosol] → NAD [cytosol] + 2-Demethylmenaquinol 8 [cytosol] + 2.8 H+ [extracellularC]. NADH dehydrogenase (demethylmenaquinone-8 & 2.8 protons) (EC 1.6.5.3), no gene assigned.
- Menaquinone 8 [boundary] ⇌ Menaquinone 8 [cytosol]. t_Menaquinone 8, no gene assigned.
- NADH [cytosol] + 4 H+ [cytosol] + Menaquinone 8 [cytosol] → NAD [cytosol] + Menaquinol 8 [cytosol] + 3 H+ [extracellularC]. NADH dehydrogenase (menaquinone-8 & 3 protons) (periplasm) (EC 1.6.5.3), no gene assigned.
- NADH [cytosol] + 3 H+ [cytosol] + Menaquinone 8 [cytosol] → NAD [cytosol] + Menaquinol 8 [cytosol] + 2 H+ [extracellularC]. NADH dehydrogenase (menaquinone-8 & 2 protons) (EC 1.6.5.3), no gene assigned.
- Ubiquinone-8 [boundary] ⇌ Ubiquinone-8 [cytosol]. t_Ubiquinone-8, no gene assigned.
- 2-Oxobutyrate [boundary] ⇌ 2-Oxobutyrate [cytosol]. t_2-Oxobutyrate, no gene assigned.
- 3MOP [boundary] ⇌ 3MOP [cytosol]. t_3MOP, no gene assigned.
- Neu5Ac [boundary] ⇌ Neu5Ac [cytosol]. t_Neu5Ac, no gene assigned.
- Glycerol-3-phosphate [boundary] ⇌ Glycerol-3-phosphate [cytosol]. t_Glycerol-3-phosphate, no gene assigned.
- H+ [boundary] ⇌ H+ [cytosol]. t_H+, no gene assigned.
- Nicotinamide ribonucleotide [boundary] ⇌ Nicotinamide ribonucleotide [cytosol]. t_Nicotinamide ribonucleotide, no gene assigned.
- PAN [boundary] ⇌ PAN [cytosol]. t_PAN, no gene assigned.
- Pyridoxal phosphate [boundary] ⇌ Pyridoxal phosphate [cytosol]. t_Pyridoxal phosphate, no gene assigned.
- Zn2+ [boundary] ⇌ Zn2+ [cytosol]. t_Zn2+, no gene assigned.
- 1,2-Diacyl-sn-glycerol dioctadecanoyl [boundary] ⇌ 1,2-Diacyl-sn-glycerol dioctadecanoyl [cytosol]. t_1,2-Diacyl-sn-glycerol dioctadecanoyl, no gene assigned.
- meso-2,6-Diaminopimelate [boundary] ⇌ meso-2,6-Diaminopimelate [cytosol]. t_meso-2,6-Diaminopimelate, no gene assigned.
- L-Serine [boundary] ⇌ L-Serine [cytosol]. t_L-Serine, no gene assigned.
- octanoate [boundary] ⇌ octanoate [cytosol]. t_octanoate, no gene assigned.
- Isovaleric acid [boundary] ⇌ Isovaleric acid [cytosol]. t_Isovaleric_acid, no gene assigned.
- H2O2 [boundary] ⇌ H2O2 [cytosol]. t_H2O2, no gene assigned.
- NADH [cytosol] + 4 H+ [cytosol] + Ubiquinone-8 [cytosol] → NAD [cytosol] + Ubiquinol-8 [cytosol] + 3 H+ [extracellularC]. NADH dehydrogenase (ubiquinone-8 & 3 protons) (periplasm) (EC 1.6.5.3), no gene assigned.
- QH2 [cytosol] → Q [cytosol] + 2 H+ [extracellularC]. NADH:ubiquinone oxidoreductase (EC 1.6.5.3, 1.6.99.3), no gene assigned.
- NADH [cytosol] + 5 H+ [cytosol] + Ubiquinone-8 [cytosol] → NAD [cytosol] + Ubiquinol-8 [cytosol] + 4 H+ [extracellularC]. NADH dehydrogenase (ubiquinone-8 & 4 protons) (EC 1.6.5.3), no gene assigned.
- NADH [cytosol] + 5 H+ [cytosol] + methylmenaquinone 7 [cytosol] → NAD [cytosol] + methymenaquinol 7 [cytosol] + 4 H+ [extracellularC]. NADH dehydrogenase (methylmenaquinone-7 & 4 protons) (EC 1.6.5.3), no gene assigned.
- NADH [cytosol] + 4.5 H+ [cytosol] + Ubiquinone-8 [cytosol] → NAD [cytosol] + Ubiquinol-8 [cytosol] + 3.5 H+ [extracellularC]. NADH dehydrogenase (ubiquinone-8 & 3.5 protons) (EC 1.6.5.3), no gene assigned.
- Sulfite [boundary] ⇌ Sulfite [cytosol]. t_Sulfite, no gene assigned.